# Protein modification > phosphorylation > protein aspartate phosphatase superfamily > FCP phosphatase families > subcluster E phosphatase

Organism: Coffea canephora
Source: MapMan bin assignment (PLAZA 5.0)

Genes assigned to this bin (1):
- Cc02_g06480

Identifier: 18.4.26.1.3
Parent bin: Protein modification > phosphorylation > protein aspartate phosphatase superfamily > FCP phosphatase families
